One subsystem of Path2Models BMID000000140800, a genome-scale metabolic model of Pseudovibrio sp. (strain FO-BEG1): 2 reactions and 1 gene.
The model assigns no subsystems; reactions are grouped by the KEGG pathway of their KEGG reaction, so a group may be only a fragment of its pathway. Arrows are two-way because the pipeline did not curate directions.

- H(+) + UDP + beta-D-GalNAc-(1->4)-[alpha-Neu5Ac-(2->3)]-beta-D-Gal-(1->4)-beta-D-Glc-(1<->1')-Cer <-> UDP-N-acetyl-alpha-D-galactosamine + alpha-N-acetylneuraminyl-(2->3)-alpha-D-galactosyl-(1->4)-beta-D-glucosyl-(1<->1)-ceramide in the intracellular. (N-Acetylneuraminyl)-galactosylglucosylceramide N-acetylgalactosaminyltransferase (EC 2.4.1.165, 2.4.1.92), encoded by PSE_1387.
- H2O + beta-D-GalNAc-(1->4)-[alpha-Neu5Ac-(2->3)]-beta-D-Gal-(1->4)-beta-D-Glc-(1<->1')-Cer <-> N-acetyl-D-galactosamine + alpha-N-acetylneuraminyl-(2->3)-alpha-D-galactosyl-(1->4)-beta-D-glucosyl-(1<->1)-ceramide in the intracellular. N-Acetyl-D-galactosaminyl-(N-acetylneuraminyl)-D-galactosyl-D- glucosylceramide N-acetylhexosaminohydrolase (EC 3.2.1.52), encoded by PSE_1387.

Subsystem: Glycosphingolipid biosynthesis - ganglio series